MapMan bin: Cell cycle organisation > DNA replication > preinitiation > MCM replicative DNA helicase complex > component MCM4
Species: Arabidopsis thaliana
Database: MapMan bin assignment (PLAZA 5.0)
Identifier: 13.2.1.2.3
Parent bin: Cell cycle organisation > DNA replication > preinitiation > MCM replicative DNA helicase complex

Genes assigned to this bin (1):
- MCM4 (Minichromosome maintenance (MCM2/3/5) family protein)
